Pathway: Lipoic acid metabolism - Limnospira indica
KEGG pathway lix00785
Organism: Limnospira indica (Prokaryotes > Bacteria > Cyanobacteriota > Limnospira)
Derived from the reference map by orthology, which does not show that the pathway is active here.
Only part of this genome's gene assignments is listed here.
Class: Metabolism > Metabolism of cofactors and vitamins

Glycine cleavage system (module M00621, complete in this genome)
1. Glycine + Lipoylprotein <=> [Protein]-S8-aminomethyldihydrolipoyllysine + CO2 (R03425, EC 1.4.4.2). Catalysed by glycine cleavage system P protein (glycine dehydrogenase): gcvP (H2674_26545).
2. [Protein]-S8-aminomethyldihydrolipoyllysine + Tetrahydrofolate <=> Dihydrolipoylprotein + 5,10-Methylenetetrahydrofolate + Ammonia (R04125, EC 2.1.2.10). Catalysed by glycine cleavage system T protein (aminomethyltransferase): gcvT (H2674_01580).
3. Dihydrolipoylprotein <=> Lipoylprotein. Dihydrolipoylprotein + NAD+ <=> Lipoylprotein + NADH + H+ (R03815, EC 1.8.1.4). Catalysed by dihydrolipoyl dehydrogenase: lpdA (H2674_14525).
4. From the substrate of step 2: Glycine + Tetrahydrofolate => Ammonia + 5,10-Methylenetetrahydrofolate. Glycine + Tetrahydrofolate + NAD+ <=> 5,10-Methylenetetrahydrofolate + Ammonia + CO2 + NADH + H+ (R01221, EC 1.4.1.27). Catalysed by glycine cleavage system P protein (glycine dehydrogenase): gcvP; dihydrolipoyl dehydrogenase: lpdA; glycine cleavage system T protein (aminomethyltransferase): gcvT; glycine cleavage system H protein: gcvH (H2674_04340).

Pyruvate oxidation, pyruvate => acetyl-CoA (module M00307, complete in this genome)
1. Pyruvate + Thiamin diphosphate => 2-(alpha-Hydroxyethyl)thiamine diphosphate. Pyruvate + Thiamin diphosphate <=> 2-(alpha-Hydroxyethyl)thiamine diphosphate + CO2 (R00014, EC 1.2.4.1). Catalysed by pyruvate dehydrogenase E1 component subunit alpha: pdhA (H2674_20650).
2. 2-(alpha-Hydroxyethyl)thiamine diphosphate + Enzyme N6-(lipoyl)lysine <=> [Dihydrolipoyllysine-residue acetyltransferase] S-acetyldihydrolipoyllysine + Thiamin diphosphate (R03270, EC 1.2.4.1). Catalysed by pyruvate dehydrogenase E1 component subunit alpha: pdhA.
3. [Dihydrolipoyllysine-residue acetyltransferase] S-acetyldihydrolipoyllysine => Acetyl-CoA + Enzyme N6-(dihydrolipoyl)lysine. Reaction R02569.
- Alternative to steps 1-3: Pyruvate => Acetyl-CoA. Pyruvate + CoA + NAD+ <=> Acetyl-CoA + CO2 + NADH + H+ (R00209, EC 1.2.1.104). Catalysed by pyruvate dehydrogenase E1 component subunit alpha: pdhA; dihydrolipoyl dehydrogenase: lpdA. Alternatively: 2 Reduced ferredoxin + Acetyl-CoA + CO2 + 2 H+ <=> 2 Oxidized ferredoxin + Pyruvate + CoA (R01196, EC 1.2.7.1). Catalysed by pyruvate-ferredoxin/flavodoxin oxidoreductase: nifJ (H2674_20070). Alternatively: Pyruvate + CoA + Oxidized flavodoxin <=> Acetyl-CoA + CO2 + Reduced flavodoxin (R10866, EC 1.2.8.1). Catalysed by pyruvate-ferredoxin/flavodoxin oxidoreductase: nifJ.
4. Enzyme N6-(dihydrolipoyl)lysine <=> Enzyme N6-(lipoyl)lysine. Enzyme N6-(dihydrolipoyl)lysine + NAD+ <=> Enzyme N6-(lipoyl)lysine + NADH + H+ (R07618, EC 1.8.1.4). Catalysed by dihydrolipoyl dehydrogenase: lpdA.

Lipoic acid biosynthesis, plants and bacteria, octanoyl-ACP => dihydrolipoyl-E2/H (module M00881, partly present)
1. Octanoyl-[acp] => [Lipoyl-carrier protein E2]-N6-octanoyl-L-lysine. Reaction R12427.
2. [Lipoyl-carrier protein E2]-N6-octanoyl-L-lysine => Enzyme N6-(dihydrolipoyl)lysine. [Lipoyl-carrier protein E2]-N6-octanoyl-L-lysine + [Fe-S] cluster scaffold protein carrying a [4Fe-4S]2+ cluster + 2 S-Adenosyl-L-methionine + 2 Reduced [2Fe-2S] ferredoxin + 8 H+ <=> Enzyme N6-(dihydrolipoyl)lysine + [Fe-S] cluster scaffold protein + 2 Hydrogen sulfide + 4 Fe2+ + 2 L-Methionine + 2 5'-Deoxyadenosine + 2 Oxidized [2Fe-2S] ferredoxin (R12423, EC 2.8.1.8). Catalysed by lipoyl synthase: lipA (H2674_08305), lipA (H2674_21705).
3. From the substrate of step 1: Octanoyl-[acp] => [Glycine cleavage system H]-N6-octanoyl-L-lysine. Reaction R12428.
4. [Glycine cleavage system H]-N6-octanoyl-L-lysine => Dihydrolipoylprotein. [Glycine cleavage system H]-N6-octanoyl-L-lysine + [Fe-S] cluster scaffold protein carrying a [4Fe-4S]2+ cluster + 2 S-Adenosyl-L-methionine + 2 Reduced [2Fe-2S] ferredoxin + 8 H+ <=> Dihydrolipoylprotein + [Fe-S] cluster scaffold protein + 2 Hydrogen sulfide + 4 Fe2+ + 2 L-Methionine + 2 5'-Deoxyadenosine + 2 Oxidized [2Fe-2S] ferredoxin (R12424, EC 2.8.1.8). Catalysed by lipoyl synthase: lipA.

Modules complete in this genome
- Glycine cleavage system (M00621)
- Pyruvate oxidation, pyruvate => acetyl-CoA (M00307)
